Propanoate degradation in Pedobacter antarcticus 4BY

Class: Organic acid metabolism. Proteins placed by automatic annotation (unreviewed entries).

Member: methylisocitrate lyase (EC 4.1.3.30). Genes: prpB (N180_02280, A0A081PCQ9)
  (2S,3R)-3-hydroxybutane-1,2,3-tricarboxylate = pyruvate + succinate [RHEA:16809]
